Organism: Rattus norvegicus (translated from human by orthology)

Regulation collected from pathway and interaction resources:
1. Prkaca activates [this gene product] [PhosphoSite, SIGNOR, iPTMnet; PMID 21880142]
2. Prkacb activates [this gene product] [SIGNOR; PMID 21880142]
3. Binding partners, no direction known: A6J477 [HINT, HuRI, IntAct, Lit-BM-17; PMID 33961781, 22365833, 25416956, 31515488, 32296183]; Ninl [HPRD, SPIKE; PMID 16189514]; Sh3gl1 [HuRI, IntAct; PMID 21516116, 32296183]; Tcea2 [HuRI, IntAct; PMID 25416956, 31515488, 32296183]; Traf2 [HuRI, IntAct; PMID 25416956, 31515488, 32296183]; Trim23 [InnateDB, IntAct; PMID 25416956, 31515488]

Target: A6KP87
Identifier: A6KP87